Ptprk
Organism: Mus musculus (translated from human by orthology)
Modification: phosphorylation
Protein name: Receptor-type tyrosine-protein phosphatase kappa

Substrates and sites (the sources may list a subunit or partner of the modifying enzyme):
Egfr: Tyr1092 [REACH, SIGNOR; PMID 16263724, 19236842]; Tyr1197 [SIGNOR; PMID 16263724]